# Virion - Flavivirus and Alphavirus - Hemicordylus capensis (graceful crag lizard)
KEGG pathway hcg03264
Organism: Hemicordylus capensis (graceful crag lizard) (Eukaryotes > Animals > Reptiles > Squamata)
Genes are placed on KEGG's reference pathway by orthology. The organism may not use every step.
Class: Genetic Information Processing > Information processing in viruses

Genes
* TYRO3 (128339384): tyrosine-protein kinase receptor TYRO3 isoform X1 [K05116; EC 2.7.10.1]
* 128342385: hepatic lectin-like [K06563]
* 128345832: hepatic lectin-like [K06563]
* 128345848: hepatic lectin-like isoform X1 [K06563]
* 128348097: LOW QUALITY PROTEIN: CD209 antigen-like protein D [K06563]
* 128348109: hepatic lectin-like [K06563]
* PHB1 (128330780): prohibitin 1 [K17080]
* MXRA8 (128338689): matrix remodeling-associated protein 8 [K24402]
